Methionine Metabolism in Caldanaerobius polysaccharolyticus DSM 13641
Subsystem of EMBL GEMs Caldanaerobius polysaccharolyticus DSM 13641, a genome-scale metabolic model of Caldanaerobius polysaccharolyticus DSM 13641. It holds 17 reactions and 9 genes.
The model file names no subsystems; reactions are grouped by the subsystem or pathway that their identifiers have in BiGG, VMH, KEGG or MetaCyc, so a group may be only a fragment of its pathway.

1. Homoserine O trans acetylase (HSERTA), EC 2.3.1.31
   Acetyl-CoA + L-Homoserine <-> CoA + O Acetyl L homoserine  (cytosol)
   Genes: WP_035171977.1 or WP_035171980.1

2. O acetylhomoserine  thiol  lyase (AHSERL2), EC 2.5.1.49
   Hydrogen sulfide + O Acetyl L homoserine -> Acetate + H+ + L-Homocysteine  (cytosol)
   Genes: WP_035171977.1

3. Adenosylhomocysteinase (AHCi), EC 3.3.1.1
   S-Adenosyl-L-homocysteine + H2O <-> Adenosine + L-Homocysteine  (cytosol)

4. Methionine synthase (METS), EC 2.1.1.13
   5-Methyltetrahydrofolate + L-Homocysteine -> H+ + L-Methionine + 5,6,7,8-Tetrahydrofolate  (cytosol)
   Genes: WP_026486715.1 or WP_035172729.1

5. Methionine adenosyltransferase (METAT), EC 2.5.1.6
   ATP + H2O + L-Methionine -> S-Adenosyl-L-methionine + Phosphate + Diphosphate  (cytosol)
   Genes: WP_026485833.1

6. Cytosine 5 methyltransferase (CYTOM), EC 2.1.1.37
   S-Adenosyl-L-methionine + Cytosine <-> S-Adenosyl-L-homocysteine + H+ + 5-Methylcytosine  (cytosol)

7. S-adenosylhomocysteine nucleosidase (AHCYSNS), EC 3.2.2.9
   S-Adenosyl-L-homocysteine + H2O -> Adenine + S-Ribosyl-L-homocysteine  (cytosol)
   Genes: WP_026485564.1

8. S-ribosylhomocysteine cleavage enzyme (RHCCE), EC 4.4.1.21
   S-Ribosyl-L-homocysteine -> 4,5-dihydroxy-2,3-pentanedione + L-Homocysteine  (cytosol)
   Genes: WP_026486863.1

9. 4,5-dihydroxy-2,3-pentanedione cyclization (spontaneous) (DHPTDCs2)
   4,5-dihydroxy-2,3-pentanedione -> (2R,4S)-2-methyl-2,4-dihydroxydihydrofuran-3-one  (cytosol)
   Genes: none (spontaneous)

10. (2R,4S)-2-methyl-2,3,3,4-tetrahydroxytetrahydrofuran synthesis (spontaneous) (MTHTHFSs)
   H2O + (2R,4S)-2-methyl-2,4-dihydroxydihydrofuran-3-one -> (2R,4S)-2-methyl-2,3,3,4-tetrahydroxytetrahydrofuran  (cytosol)
   Genes: none (spontaneous)

11. Metb1 (METB1), EC 2.5.1.48
   L-Cysteine + O Acetyl L homoserine -> Acetate + L-Cystathionine + H+  (cytosol)

12. Cystathionine g lyase (CYSTGL), EC 4.4.1.1
   L-Cystathionine + H2O -> 2-Oxobutanoate + L-Cysteine + Ammonium  (cytosol)
   Genes: WP_026486072.1

13. O-succinylhomoserine lyase (L-cysteine) (SHSL1), EC 2.5.1.48
   L-Cysteine + O-Succinyl-L-homoserine -> L-Cystathionine + H+ + Succinate  (cytosol)
   Genes: WP_035171977.1

14. Cystathionine b-lyase (CYSTL), EC 4.4.1.8
   L-Cystathionine + H2O -> L-Homocysteine + Ammonium + Pyruvate  (cytosol)
   Genes: WP_026486072.1 or WP_026486073.1

15. Homoserine O-succinyltransferase (HSST), EC 2.3.1.46
   L-Homoserine + Succinyl-CoA -> CoA + O-Succinyl-L-homoserine  (cytosol)

16. O-succinylhomoserine lyase (H2S) (SHSL2r), EC 2.5.1.48
   Hydrogen sulfide + O-Succinyl-L-homoserine -> H+ + L-Homocysteine + Succinate  (cytosol)
   Genes: WP_035171977.1

17. O succinylhomoserine lyase  elimination   reversible (SHSL4r), EC 4.2.99.9
   H2O + O-Succinyl-L-homoserine -> 2-Oxobutanoate + H+ + Ammonium + Succinate  (cytosol)
   Genes: WP_026486073.1